244447 (GEMsforTrophicLevels): Phenylalanine metabolism
Organism: Cynoglossus semilaevis
5 reactions and 2 genes.

- AKG + phenylalanine <=> glutamate + phenylpyruvate in the mitochondria. Phenylalanine Transaminase, Mitochondrial (EC 2.6.1.58), encoded by tat or LOC103378881.
- NAD+ + Phenyllactate <=> H+ + NADH + phenylpyruvate in the cytosol. Formation of Phenyl-Lactate (EC 1.1.1.28), no gene assigned.
- H+ + NADPH + O2 + 3-(3-Hydroxy-Phenyl)Propionate => H2O + NADP+ + 3-(3-Hydroxy-Phenyl)Propionate Hydroxy Derivative in the cytosol. Hydroxylation of 3- (3-Hydroxyphenyl)Propionate (EC 3.1.1.4), no gene assigned. PMID 11375750.
- UDP-glucuronate + 3-(3-Hydroxy-Phenyl)Propionate Hydroxy Derivative => H+ + UDP + 3-(3-Hydroxy-Phenyl)Propionate Hydroxy Derivative Glucuronide in the cytosol. Glucuronidation of 3- (3-Hydroxyphenyl)Propionate Hydroxy Derivative, no gene assigned. PMID 11375750.
- ATP + CoA + phenylacetate => AMP + PPi + phenylacetyl-CoA in the mitochondria. Phenylacetate Coenzyme A Ligase, Mitochondrial, no gene assigned.